UMP biosynthesis via de novo pathway in Acaromyces ingoldii

Class: Pyrimidine metabolism. Proteins placed by automatic annotation (unreviewed entries).

Sub-pathway: (S)-dihydroorotate from bicarbonate
Step 2 of 3: aspartate carbamoyltransferase (EC 2.1.3.2); carbamoyl-phosphate synthase (glutamine-hydrolyzing) (EC 6.3.5.5); carbamoyl-phosphate synthase (ammonia) (EC 6.3.4.16); glutaminase (EC 3.5.1.2). Genes: FA10DRAFT_271172 (A0A316YPF6)
  carbamoyl phosphate + L-aspartate = N-carbamoyl-L-aspartate + phosphate + H(+) [RHEA:20013]
  hydrogencarbonate + L-glutamine + 2 ATP + H2O = carbamoyl phosphate + L-glutamate + 2 ADP + phosphate + 2 H(+) [RHEA:18633]
  hydrogencarbonate + NH4(+) + 2 ATP = carbamoyl phosphate + 2 ADP + phosphate + 2 H(+) [RHEA:18029]
  L-glutamine + H2O = L-glutamate + NH4(+) [RHEA:15889]

Sub-pathway: orotate from (S)-dihydroorotate (quinone route)
Step 1 of 1: dihydroorotate dehydrogenase (quinone) (EC 1.3.5.2). Genes: FA10DRAFT_266016 (A0A316YU68)
  (S)-dihydroorotate + a quinone = orotate + a quinol [RHEA:30187]

Sub-pathway: UMP from orotate
Step 2 of 2: orotidine-5'-phosphate decarboxylase (EC 4.1.1.23). Genes: FA10DRAFT_233166 (A0A316YLH2)
  orotidine 5'-phosphate + H(+) = UMP + CO2 [RHEA:11596]

Not placed at a step:
Other members. Genes: FA10DRAFT_251368 (A0A316YKI7), FA10DRAFT_265820 (A0A316YTA7), FA10DRAFT_263914 (A0A316YVF8)
